CTP biosynthesis via salvage pathway in Pomatostomus ruficeps

Class: Pyrimidine metabolism. Proteins placed by automatic annotation (unreviewed entries).

Sub-pathway: CTP from cytidine
Step 1 of 3: uridine/cytidine kinase (EC 2.7.1.48). Genes: Uck1 (POSRUF_R05893, A0A7L2T0Q1)
  uridine + ATP = UMP + ADP + H(+) [RHEA:16825]
  cytidine + ATP = CMP + ADP + H(+) [RHEA:24674]
Step 1 of 3: uridine/cytidine kinase (EC 2.7.1.48). Genes: Uck2 (POSRUF_R08783, A0A7L2TMT7)
  cytidine + ATP = CMP + ADP + H(+) [RHEA:24674]
  uridine + ATP = UMP + ADP + H(+) [RHEA:16825]
